L-proline degradation into L-glutamate in Nitrosotalea devaniterrae

Class: Amino-acid degradation. Proteins placed by automatic annotation (unreviewed entries).

Sub-pathway: L-glutamate from L-proline
Step 1 of 2: proline dehydrogenase (EC 1.5.5.2). Genes: putB (NDEV_1223, A0A128A3S3)
  L-proline + a quinone = (S)-1-pyrroline-5-carboxylate + a quinol + H(+) [RHEA:23784]
